Organism: Setaria viridis
Source: MapMan bin assignment (PLAZA 5.0)

Plus-end-tracking protein (2):
LOC117838633 LOC117862576

Kinesin-12-regulating protein kinase (2):
LOC117852230, LOC117842957

Protein kinase (1):
- LOC117858926 (serine/threonine-protein kinase RUNKEL)

Motor protein (1):
- LOC117841496 (kinesin-like protein KIN-10A)

Protein (1):
- LOC117856014 (65-kDa microtubule-associated protein 3)

Protein (2):
- LOC117852566 (65-kDa microtubule-associated protein 1)
- LOC117852900 (65-kDa microtubule-associated protein 1)

Integrity regulator (4):
- LOC117837882 (kinesin-like protein KIN-12G)
- LOC117844868 (kinesin-like protein KIN-12E)
- LOC117847968 (kinesin-like protein KIN-12F)
- LOC117863160 (kinesin-like protein KIN-12G)

MapMan bin: Cell cycle organisation > cytokinesis > phragmoplast microtubule organization
Identifier: 13.4.3
Parent bin: Cell cycle organisation > cytokinesis
Child terms with annotated genes: Cell cycle organisation > cytokinesis > phragmoplast microtubule organization > microtubule plus-end-tracking protein (EB1) (2); Cell cycle organisation > cytokinesis > phragmoplast microtubule organization > Kinesin-12-regulating protein kinase (TIO) (2); Cell cycle organisation > cytokinesis > phragmoplast microtubule organization > protein kinase (RUK) (1); Cell cycle organisation > cytokinesis > phragmoplast microtubule organization > microtubule-based motor protein (Kinesin-10) (1); Cell cycle organisation > cytokinesis > phragmoplast microtubule organization > microtubule-associated protein (MAP65-3) (1); Cell cycle organisation > cytokinesis > phragmoplast microtubule organization > microtubule-associated protein (MAP65-2) (2); Cell cycle organisation > cytokinesis > phragmoplast microtubule organization > phragmoplast integrity regulator (Kinesin-12) (4)
